Organism: Methyloceanibacter methanicus. Proteins placed by automatic annotation (unreviewed entries).

Sub-pathway: XMP from IMP
Step 1 of 1: IMP dehydrogenase (EC 1.1.1.205). Genes: guaB (AUC68_08795, A0A1E3VYX5)
  IMP + NAD(+) + H2O = XMP + NADH + H(+) [RHEA:11708]

Pathway: XMP biosynthesis via de novo pathway (purine metabolism) in Methyloceanibacter methanicus.
